L-methionine biosynthesis via salvage pathway in Fukomys damarensis

Class: Amino-acid biosynthesis. Proteins placed by automatic annotation (unreviewed entries).

Sub-pathway: S-methyl-5-thio-alpha-D-ribose 1-phosphate from S-methyl-5'-thioadenosine (phosphorylase route)
Step 1 of 1: S-methyl-5'-thioadenosine phosphorylase (EC 2.4.2.28). Genes: MTAP (H920_11127, A0A091DAE4)
  S-methyl-5'-thioadenosine + phosphate = 5-(methylsulfanyl)-alpha-D-ribose 1-phosphate + adenine [RHEA:11852]

Sub-pathway: L-methionine from S-methyl-5-thio-alpha-D-ribose 1-phosphate
Step 3 of 6: acireductone synthase (EC 3.1.3.77). Genes: ENOPH1 (H920_00690, A0A091E5N7)
  5-methylsulfanyl-2,3-dioxopentyl phosphate + H2O = 1,2-dihydroxy-5-(methylsulfanyl)pent-1-en-3-one + phosphate [RHEA:21700]
